Pathway: Toluene degradation - Burkholderia gladioli ATCC 10248
KEGG pathway bgo00623
Organism: Burkholderia gladioli ATCC 10248 (Prokaryotes > Bacteria > Betaproteobacteria > Burkholderia)
Derived from the reference map by orthology, which does not show that the pathway is active here.
Class: Metabolism > Xenobiotics biodegradation and metabolism

[Reactions]
4-Methylcatechol => 3-Methyl-cis,cis-hexadienedioate. 4-Methylcatechol + Oxygen <=> 3-Methyl-cis,cis-hexadienedioate (R05299, EC 1.13.11.1). Catalysed by catechol 1,2-dioxygenase: catA (BM43_5911).
3-Methyl-cis,cis-hexadienedioate => 4-Methylmuconolactone. 4-Methylmuconolactone <=> 3-Methyl-cis,cis-hexadienedioate (R05300, EC 5.5.1.1). Catalysed by muconate cycloisomerase: catB (BM43_5910).
3-Methyl-cis,cis-hexadienedioate <=> 3-Methylmuconolactone (R09229, EC 5.5.1.1). Catalysed by muconate cycloisomerase: catB.
3-Chloro-2-methyldienelactone => 3-Chloro-2-methylmaleylacetate. 3-Chloro-2-methyldienelactone + H2O <=> 3-Chloro-2-methylmaleylacetate (R09220, EC 3.1.1.45). Catalysed by carboxymethylenebutenolidase: BM43_1611, BM43_5808, BM43_6769, clcD (BM43_4149).
2-Chloro-5-methyl-cis-dienelactone => 2-Chloro-5-methylmaleylacetate. 2-Chloro-5-methyl-cis-dienelactone + H2O <=> 2-Chloro-5-methylmaleylacetate (R09222, EC 3.1.1.45). Catalysed by carboxymethylenebutenolidase: BM43_1611, BM43_5808, BM43_6769, clcD.
2-Chloro-5-methylmaleylacetate => 5-Methylmaleylacetate. 2-Chloro-5-methylmaleylacetate + NADH + H+ <=> 5-Methylmaleylacetate + NAD+ + Hydrochloric acid (R09223, EC 1.3.1.32). Catalysed by maleylacetate reductase: macA (BM43_4097), macA (BM43_5583).
5-Methylmaleylacetate => 2-Methyl-3-oxoadipate. 5-Methylmaleylacetate + NADH + H+ <=> 2-Methyl-3-oxoadipate + NAD+ (R09224, EC 1.3.1.32). Catalysed by maleylacetate reductase: macA.
